Phytohormone action > brassinosteroid
Tripterygium wilfordii, MapMan bin assignment (PLAZA 5.0)

Identifier: 11.3
Parent bin: Phytohormone action
Child terms with annotated genes: Phytohormone action > brassinosteroid > biosynthesis (10); Phytohormone action > brassinosteroid > perception and signal transduction (45); Phytohormone action > brassinosteroid > conjugation and degradation (4)

Phytohormone action > brassinosteroid > biosynthesis (10):
TWI09G1117, TWI53G2038, TWI31G1316, TWI73G0215, TWI31G1495, TWI60G0450, TWI09G1590, TWI73G1188, TWI32G0979, TWI53G2153

Phytohormone action > brassinosteroid > perception and signal transduction (45):
TWI09G0944, TWI09G1087, TWI09G1444, TWI12G1385, TWI14G0043, TWI14G0660, TWI14G0665, TWI14G0736, TWI14G0823, TWI14G1034, TWI14G1299, TWI14G1337, TWI15G0976, TWI23G0298, TWI23G0457, TWI23G1250, TWI31G0031, TWI31G0954, TWI32G0784, TWI36G0121, TWI36G0477, TWI38G0132, TWI38G0796, TWI38G0947, TWI39G0185,
TWI39G0736, TWI39G1093, TWI53G0602, TWI53G0776, TWI56G0870, TWI56G1246, TWI59G0569, TWI59G0850, TWI59G1040, TWI59G1043, TWI60G1437, TWI73G0090, TWI73G0107, TWI73G0544, TWI74G1637, TWI75G0582, TWI77G0709, TWI79G0028, TWI79G0146, TWI81G0498

Phytohormone action > brassinosteroid > conjugation and degradation (4):
- TWI31G0437
- TWI34G1602
- TWI63G0198
- TWI63G1018
